# Amino acid metabolism > biosynthesis > serine family > serine racemization

Organism: Chondrus crispus
Source: MapMan bin assignment (Mercator4 X4, Ensembl Plants 39)

Amino acid metabolism > biosynthesis > serine family > serine racemization > serine racemase (1):
- CHC_T00008746001 (Serine racemase CcSR)

Identifier: 4.1.4.4
Parent bin: Amino acid metabolism > biosynthesis > serine family
Child terms with annotated genes: Amino acid metabolism > biosynthesis > serine family > serine racemization > serine racemase (1)
